RNA biosynthesis > DNA-dependent RNA polymerase (Pol) complexes > Pol III catalytic components > subunit 1
Oryza brachyantha, MapMan bin assignment (PLAZA 5.0)

Identifier: 15.1.3.1
Parent bin: RNA biosynthesis > DNA-dependent RNA polymerase (Pol) complexes > Pol III catalytic components

Genes assigned to this bin (1):
- LOC102718648 (DNA-directed RNA polymerase III subunit 1)
